Glycogen biosynthesis in Caenorhabditis brenneri

Class: Glycan biosynthesis. Proteins placed by automatic annotation (unreviewed entries).

Member: glycogen(starch) synthase (EC 2.4.1.11). Genes: Cbn-gsy-1 (CAEBREN_13215, G0N3V4), CAEBREN_14863 (G0PCW5)
  [(1->4)-alpha-D-glucosyl](n) + UDP-alpha-D-glucose = [(1->4)-alpha-D-glucosyl](n+1) + UDP + H(+) [RHEA:18549]
Member: UTP--glucose-1-phosphate uridylyltransferase (EC 2.7.7.9). Genes: CAEBREN_11066 (G0ML49), CAEBREN_12879 (G0N7S7)
  alpha-D-glucose 1-phosphate + UTP + H(+) = UDP-alpha-D-glucose + diphosphate [RHEA:19889]
